# Protein homeostasis > ubiquitin-proteasome system > ubiquitin-fold protein deconjugation > ubiquitin deconjugation > UBP deubiquitinase activities > deubiquitinase (UBP24)

Organism: Vaccinium macrocarpon
Source: MapMan bin assignment (PLAZA 5.0)

Genes assigned to this bin (1):
- vmacro13720

Identifier: 19.2.3.1.1.9
Parent bin: Protein homeostasis > ubiquitin-proteasome system > ubiquitin-fold protein deconjugation > ubiquitin deconjugation > UBP deubiquitinase activities
